Organism: Pseudomonas meliae. Proteins placed by automatic annotation (unreviewed entries).

Sub-pathway: alpha-ribazole from 5,6-dimethylbenzimidazole
Step 1 of 2: nicotinate-nucleotide--dimethylbenzimidazole phosphoribosyltransferase (EC 2.4.2.21). Genes: cobT (ALO64_00662, A0A0P9UXU0)
  5,6-dimethylbenzimidazole + nicotinate beta-D-ribonucleotide = alpha-ribazole 5'-phosphate + nicotinate + H(+) [RHEA:11196]

Pathway: alpha-ribazole biosynthesis (nucleoside biosynthesis) in Pseudomonas meliae.
